Organism: Cardamine hirsuta
Source: MapMan bin assignment (PLAZA 5.0)

Polygalacturonase activities (12):
CARHR024180, CARHR052670, CARHR063540, CARHR082710, CARHR136940, CARHR147630, CARHR167720, CARHR167730, CARHR198670, CARHR226840, CARHR226860, CARHR248850

Pectate lyase (22):
CARHR004060, CARHR012260, CARHR014860, CARHR029740, CARHR060370, CARHR075760, CARHR081600, CARHR099910, CARHR101010, CARHR145150, CARHR148740, CARHR163110, CARHR164900, CARHR182810, CARHR198210, CARHR204130, CARHR208980, CARHR219500, CARHR228890, CARHR232160, CARHR269040, CARHR277030

Lyase (5):
CARHR071920, CARHR135390, CARHR127140, CARHR017730, CARHR260510

Acetylesterase (11):
CARHR080370, CARHR176860, CARHR083830, CARHR172400, CARHR226210, CARHR226200, CARHR142280, CARHR186900, CARHR189690, CARHR054730, CARHR009520

MapMan bin: Cell wall organisation > pectin > modification and degradation
Identifier: 21.3.5
Parent bin: Cell wall organisation > pectin
Child terms with annotated genes: Cell wall organisation > pectin > modification and degradation > polygalacturonase activities (12); Cell wall organisation > pectin > modification and degradation > pectate lyase (22); Cell wall organisation > pectin > modification and degradation > pectin lyase (5); Cell wall organisation > pectin > modification and degradation > pectin acetylesterase (11)
